Organism: Oryza sativa Kitaake
Source: MapMan bin assignment (PLAZA 5.0)

Genes assigned to this bin (3):
- OsKitaake03g064000
- OsKitaake07g230000
- OsKitaake03g209500

MapMan bin: Protein biosynthesis > ribosome biogenesis > small ribosomal subunit (SSU) > SSU proteome > component RPSa
Identifier: 17.1.3.1.1
Parent bin: Protein biosynthesis > ribosome biogenesis > small ribosomal subunit (SSU) > SSU proteome
